Organism: Erigeron canadensis
Source: MapMan bin assignment (PLAZA 5.0)

Genes assigned to this bin (3):
- ECA234G2178
- ECA240G0207
- ECA236G2382

MapMan bin: Chromatin organisation > DNA methylation > RNA-directed DNA methylation (RdDM) pathway > stabilization factor (SGS3)
Identifier: 12.5.1.3
Parent bin: Chromatin organisation > DNA methylation > RNA-directed DNA methylation (RdDM) pathway
